Pyruvate metabolism in Longilinea arvoryzae KOME 1
Subsystem of EMBL GEMs Longilinea arvoryzae KOME 1, a genome-scale metabolic model of Longilinea arvoryzae KOME 1. It holds 9 reactions and 6 genes.
The model file names no subsystems; reactions are grouped by the subsystem or pathway that their identifiers have in BiGG, VMH, KEGG or MetaCyc, so a group may be only a fragment of its pathway.

reaction | equation | compartment | EC | gene rule | PMID
ACKr: Acetate kinase | Acetate + ATP <=> Acetyl phosphate + ADP | cytosol | 2.7.2.15 | WP_075074878.1 | -
LacR: Lactate racemase | L-Lactate <=> D-Lactate | cytosol | 5.1.2.1 | WP_075073914.1 | -
LALDO: D-Lactaldehyde NAD+ oxidoreductase (glutathione-formylating) | Reduced glutathione + D-Lactaldehyde + Nicotinamide adenine dinucleotide <=> H+ + (R)-S-Lactoylglutathione + Nicotinamide adenine dinucleotide - reduced | cytosol | - | - | -
OAADC: Oxaloacetate decarboxylase | H+ + Oxaloacetate => CO2 + Pyruvate | cytosol | 4.1.1.3 | WP_075075001.1 | -
POR5: Pyruvate synthase | Coenzyme A + 2 Flavodoxin semi oxidized + Pyruvate => Acetyl-CoA + CO2 + 2 Flavodoxin reduced + H+ | cytosol | - | WP_075072215.1 | -
ACALD: Acetaldehyde dehydrogenase (acetylating) | Acetaldehyde + Coenzyme A + Nicotinamide adenine dinucleotide <=> Acetyl-CoA + H+ + Nicotinamide adenine dinucleotide - reduced | cytosol | 1.2.1.10 | WP_075074899.1 | -
POX2: Pyruvate Oxidase (2) | H+ + H2O + 1.5 O2 + Phosphate + Pyruvate => Acetyl phosphate + CO2 + 2 Hydrogen peroxide | cytosol | - | - | -
ALCD2ir: Alcohol dehydrogenase  reverse rxn  acetaldehyde   ethanol | Acetaldehyde + H+ + Nicotinamide adenine dinucleotide - reduced => Ethanol + Nicotinamide adenine dinucleotide | cytosol | 1.1.1.71 | WP_075073016.1 | -
ALCD2x: Alcohol dehydrogenase (ethanol) | Ethanol + Nicotinamide adenine dinucleotide <=> Acetaldehyde + H+ + Nicotinamide adenine dinucleotide - reduced | cytosol | 1.1.1.71 | WP_075073016.1 | -